Organism: Plesiomonas shigelloides 302-73. Proteins placed by automatic annotation (unreviewed entries).

Sub-pathway: D-fructose 6-phosphate from N-acetylneuraminate
Step 3 of 5: N-acylglucosamine-6-phosphate 2-epimerase (EC 5.1.3.9). Genes: PLESHI_08099 (R8ARB5)
  an N-acyl-D-glucosamine 6-phosphate = an N-acyl-D-mannosamine 6-phosphate [RHEA:23932]
Step 5 of 5: glucosamine-6-phosphate deaminase (EC 3.5.99.6). Genes: nagB (PLESHI_13238, R8ANK2)
  alpha-D-glucosamine 6-phosphate + H2O = beta-D-fructose 6-phosphate + NH4(+) [RHEA:12172]

Pathway: N-acetylneuraminate degradation (amino-sugar metabolism) in Plesiomonas shigelloides 302-73.
